Purine nucleoside salvage in Taenia asiatica

Class: Purine metabolism. Proteins placed by automatic annotation (unreviewed entries).

Member: purine-nucleoside phosphorylase (EC 2.4.2.1). Genes: TASK_LOCUS10089 (A0A0R3WGU5)
  guanosine + phosphate = alpha-D-ribose 1-phosphate + guanine [RHEA:13233]
  inosine + phosphate = alpha-D-ribose 1-phosphate + hypoxanthine [RHEA:27646]
  2'-deoxyguanosine + phosphate = 2-deoxy-alpha-D-ribose 1-phosphate + guanine [RHEA:27738]
  2'-deoxyinosine + phosphate = 2-deoxy-alpha-D-ribose 1-phosphate + hypoxanthine [RHEA:27750]
Member: purine-nucleoside phosphorylase (EC 2.4.2.1). Genes: TASK_LOCUS4364 (A0A0R3W388)
  guanosine + phosphate = alpha-D-ribose 1-phosphate + guanine [RHEA:13233]
  inosine + phosphate = alpha-D-ribose 1-phosphate + hypoxanthine [RHEA:27646]
  2'-deoxyinosine + phosphate = 2-deoxy-alpha-D-ribose 1-phosphate + hypoxanthine [RHEA:27750]
  2'-deoxyguanosine + phosphate = 2-deoxy-alpha-D-ribose 1-phosphate + guanine [RHEA:27738]
Member: purine-nucleoside phosphorylase (EC 2.4.2.1). Genes: TASK_LOCUS4202 (A0A0R3W2W2)
  a purine D-ribonucleoside + phosphate = a purine nucleobase + alpha-D-ribose 1-phosphate [RHEA:19805]
Member: purine-nucleoside phosphorylase (EC 2.4.2.1). Genes: TASK_LOCUS5438 (A0A0R3W5N1), TASK_LOCUS7871 (A0A0R3WB77)
  inosine + phosphate = alpha-D-ribose 1-phosphate + hypoxanthine [RHEA:27646]
  guanosine + phosphate = alpha-D-ribose 1-phosphate + guanine [RHEA:13233]
  2'-deoxyguanosine + phosphate = 2-deoxy-alpha-D-ribose 1-phosphate + guanine [RHEA:27738]
  2'-deoxyinosine + phosphate = 2-deoxy-alpha-D-ribose 1-phosphate + hypoxanthine [RHEA:27750]
Member: purine-nucleoside phosphorylase (EC 2.4.2.1). Genes: TASK_LOCUS7870 (A0A0R3WB76), TASK_LOCUS5439 (A0A3P6PQS1)
  inosine + phosphate = alpha-D-ribose 1-phosphate + hypoxanthine [RHEA:27646]
  guanosine + phosphate = alpha-D-ribose 1-phosphate + guanine [RHEA:13233]
  2'-deoxyinosine + phosphate = 2-deoxy-alpha-D-ribose 1-phosphate + hypoxanthine [RHEA:27750]
  2'-deoxyguanosine + phosphate = 2-deoxy-alpha-D-ribose 1-phosphate + guanine [RHEA:27738]
